1D-myo-inositol hexakisphosphate biosynthesis V (from Ins(1,3,4)P3)

Organism: Sphagnum fallax
Source: SfallaxCyc enzyme list, placed on PMN pathways by enzyme name (computationally predicted pathway/genome database)

Identifier: PWY-6554
Synonyms: phytate biosynthesis
Pathway class: Phytate Biosynthesis
Linked pathways: phytate -> inositol diphosphates biosynthesis
Evidence in the reference record: computational

Summary (from the reference record of this pathway):
Summary from MetaCyc: General Background 1D-myo-inositol 1,2,3,4,5,6-hexakisphosphate (phytate, phytic acid) is one of the most prevalent forms of phosphorylated inositols in the eukaryotic cell, with a total concentration of 15-100 μM [PMID 3426614, 1684044, 8435066]. It's cellular distribution is not completely known - some of it is soluble, some is "wall-papered" around membranes, while some is bound to proteins [PMID 9838040]. In plant seeds, large amount of phytate are complexed with cations and deposited as globular inclusions in membrane-bound storage bodies [PMID 15700415]. The compound has been proposed to have a number of signaling roles, including regulation of insulin exocytosis [PMID 9114007], regulation of nuclear mRNA export [PMID 10390371, 10683435], binding of the clathrin assembly proteins AP2 and AP3 [PMID 1849645, 1371119], inhibition of clathrin cage assembly [PMID 7814377, 7829485], and inhibition of serine and threonine protein phosphatases that are thought to regulate L-type Ca2+ channels [PMID 9334307]. About This Pathway In plant cells phytate serves as a storage form of myo-inositol, phosphate and mineral nutrients for utilization during seed germination and seedling growth. It is deposited within single-membrane storage organelles referred to as protein bodies and is usually present as mixed complexes with different cations, including K+, Mg2+, Ca2+, Fe2+, and Zn2+, known as phytin [PMID 11590064, 8744268]. Although phytin only makes up about 1% of the seed weight, it may contain up to 80% of the total seed phosphorus [PMID 15700415]. Phytate is also present in other plant tissues and organs such as pollen, roots, tuber and turions in smaller quantities [PMID 14568069]. One phytate biosynthetic pathway found in plants proceeds from D-myo-inositol (1,4,5)-trisphosphate (produced by phospholipase C) as described in 1D-myo-inositol hexakisphosphate biosynthesis I (from Ins(1,4,5)P3) by a series of successive phosphorylations carried out by only two enzymes. A second, indirect pathway, has been suggested to occur via D-myo-inositol (1,3,4)-trisphosphate. The pathway is indirect because D-myo-inositol (1,3,4)-trisphosphate itself is produced from D-myo-inositol (1,4,5)-trisphosphate (see D-myo-inositol (1,3,4)-trisphosphate biosynthesis). However, once formed, D-myo-inositol (1,3,4)-trisphosphate can be phosphorylated by inositol-tetrakisphosphate 1-kinase [multifunctional] (AT5G16760.1), an enzyme that does not recognize D-myo-inositol (1,4,5)-trisphosphate as substrate [PMID 14568069]. The products of AT5G16760.1 are then phosphorylated further by the same enzymes used in 1D-myo-inositol hexakisphosphate biosynthesis I (from Ins(1,4,5)P3).

Reaction steps:
1. D-myo-inositol (1,3,4)-trisphosphate + ATP => H+ + D-myo-inositol (1,3,4,6)-tetrakisphosphate + ADP (EC 2.7.1.159; 2.7.1.133-RXN)
   enzyme: inositol 1,3,4-triphosphate 6 kinase, encoded by Sphfalx10G029100, Sphfalx10G108900, Sphfalx04G061900, Sphfalx04G130300, Sphfalx04G140500, Sphfalx12G084000
2. D-myo-inositol (1,3,4,6)-tetrakisphosphate + ATP => H+ + D-myo-inositol 1,3,4,5,6-pentakisphosphate + ADP (EC 2.7.1.140; 2.7.1.140-RXN)
   no enzyme is linked to this step in the database
3. D-myo-inositol (1,3,4)-trisphosphate + ATP => H+ + D-myo-inositol (1,3,4,5)-tetrakisphosphate + ADP (EC 2.7.1.159; 2.7.1.139-RXN)
   enzyme: myo-inositol polyphosphate kinase, encoded by Sphfalx10G029100, Sphfalx10G108900, Sphfalx04G061900, Sphfalx04G130300, Sphfalx04G140500, Sphfalx12G084000
4. D-myo-inositol (1,3,4,5)-tetrakisphosphate + ATP => H+ + D-myo-inositol 1,3,4,5,6-pentakisphosphate + ADP (EC 2.7.1.151; RXN-7184)
   no enzyme is linked to this step in the database
5. ATP + D-myo-inositol 1,3,4,5,6-pentakisphosphate => ADP + phytate + H+ (EC 2.7.1.158; RXN-7163)
   enzyme: inositol-1,3,4,5,6-pentakisphosphate 2-kinase, encoded by Sphfalx09G025000, Sphfalx10G108900
   follows step 2

Genes (7): Sphfalx10G029100, Sphfalx10G108900, Sphfalx04G061900, Sphfalx04G130300, Sphfalx04G140500, Sphfalx12G084000, Sphfalx09G025000
